ABC transporters - Rickettsia akari
KEGG pathway rak02010
Organism: Rickettsia akari (Prokaryotes > Bacteria > Alphaproteobacteria > Rickettsia)
Genes are placed on KEGG's reference pathway by orthology. The organism may not use every step.
Class: Environmental Information Processing > Membrane transport

[Interactions and regulation (reference wiring, genes placed by orthology)]
  Lipopolysaccharide is linked to the complex of A1C_00015 [wzt] + A1C_00020 [wzm] (relation type not given).
  Lipoprotein is linked to the complex of A1C_05495 [lolD] + A1C_05490 [lolC_E_F] (relation type not given).
  Heme is linked to A1C_06435 [ccmC] (relation type not given).
  Phospholipid is linked to the complex of A1C_00740 [mlaF] + A1C_00735 [mlaE] + A1C_00665 [mlaC] + A1C_05890 [mlaD] (relation type not given).
  Zinc cation is linked to the complex of A1C_06460 [znuC] + A1C_04885 [znuB] + A1C_00300 [znuA] (relation type not given).
  Biotin is linked to A1C_03660 [bioY] (relation type not given).
  Biotin is linked to A1C_03660 [bioY] (relation type not given).

[Genes]
  A1C_00665: hypothetical protein [K07323]
  A1C_05890: ABC transporter substrate binding protein [K02067]
  A1C_00735: ABC transporter permease protein [K02066]
  A1C_00740: Ribonucleotide ABC transporter ATP-binding protein [K02065]
  A1C_00300: zinc/manganese ABC transporter substrate binding protein [K09815]
  A1C_04885: Zinc/manganese ABC transporter permease protein [K09816]
  A1C_06460: Zinc ABC transporter ATP-binding protein [K09817; EC 7.2.2.20]
  A1C_03660: BioY family protein [K03523]
  A1C_00020: O-antigen export system permease protein RfbA [K09690]
  A1C_00015: O-antigen export system ATP-binding protein RfbE [K09691; EC 7.5.2.14]
  A1C_05490: Lipoprotein releasing system, transmembrane protein [K09808]
  A1C_05495: Lipoprotein releasing system ATP-binding protein LolD [K09810; EC 7.6.2.-]
  A1C_06435: Heme exporter protein [K02195]
